CTP biosynthesis via de novo pathway in Actinokineospora auranticolor

Class: Pyrimidine metabolism. Proteins placed by automatic annotation (unreviewed entries).

Sub-pathway: UDP from UMP (UMPK route)
Step 1 of 1: UMP kinase (EC 2.7.4.22). Genes: pyrH (CLV40_12399, A0A2S6GFH1)
  UMP + ATP = UDP + ADP [RHEA:24400]

Sub-pathway: CTP from UDP
Step 2 of 2: CTP synthase (glutamine hydrolyzing) (EC 6.3.4.2). Genes: pyrG (CLV40_1464, A0A2S6GBC5)
  UTP + L-glutamine + ATP + H2O = CTP + L-glutamate + ADP + phosphate + 2 H(+) [RHEA:26426]
  L-glutamine + H2O = L-glutamate + NH4(+) [RHEA:15889]
  UTP + NH4(+) + ATP = CTP + ADP + phosphate + 2 H(+) [RHEA:16597]
